Organism: archaeon bin779, genome GCA_020355185.1 (Other_Archaea); 1 of 10 orthologous groups of one pathway present.

- MetK, S-adenosylmethionine synthetase (COG0192; EC 2.5.1.6): JSV92_01685 (UCG95741.1, 383 aa)
  L-methionine + ATP + H2O = S-adenosyl-L-methionine + phosphate + diphosphate
Not found in this genome: ThrA (COG0460), MetA (COG1897), MetC (COG0626), MET2 (COG2021), MET17 (COG2873), MetE (COG0620), MetH1 (COG0646), MetH2 (COG1410), MetK2 (COG1812)

Pathway or system: Methionine biosynthesis.
